Myo-inositol biosynthesis in Peromyscus maniculatus bairdii

Class: Polyol metabolism. Proteins placed by automatic annotation (unreviewed entries).

Sub-pathway: myo-inositol from D-glucose 6-phosphate
Step 1 of 2: inositol-3-phosphate synthase (EC 5.5.1.4). Genes: ENSPEMG00000010118.2 (A0A8C8TC60)
  D-glucose 6-phosphate = 1D-myo-inositol 3-phosphate [RHEA:10716]
Step 2 of 2: inositol-phosphate phosphatase (EC 3.1.3.25). Genes: Impa2 (A0A6I9L187)
  a myo-inositol phosphate + H2O = myo-inositol + phosphate [RHEA:24056]
Step 2 of 2: inositol-phosphate phosphatase (EC 3.1.3.25); D-galactose 1-phosphate phosphatase (EC 3.1.3.94). Genes: ENSPEMG00000007208.2 (A0A8C8T635)
  a myo-inositol phosphate + H2O = myo-inositol + phosphate [RHEA:24056]
  1D-myo-inositol 2-phosphate + H2O = myo-inositol + phosphate [RHEA:44152]
  1D-myo-inositol 4-phosphate + H2O = myo-inositol + phosphate [RHEA:30735]
  1D-myo-inositol 1-phosphate + H2O = myo-inositol + phosphate [RHEA:27670]
  glycerol 2-phosphate + H2O = glycerol + phosphate [RHEA:13105]
  adenosine 2'-phosphate + H2O = adenosine + phosphate [RHEA:37343]
  1D-myo-inositol 5-phosphate + H2O = myo-inositol + phosphate [RHEA:44156]
  alpha-D-glucose 1-phosphate + H2O = D-glucose + phosphate [RHEA:19933]
  alpha-D-galactose 1-phosphate + H2O = D-galactose + phosphate [RHEA:29315]
  1D-myo-inositol 3-phosphate + H2O = myo-inositol + phosphate [RHEA:30739]
  1D-myo-inositol 6-phosphate + H2O = myo-inositol + phosphate [RHEA:44160]
  beta-D-fructose 1-phosphate + H2O = D-fructose + phosphate [RHEA:35603]
  D-glucose 6-phosphate + H2O = D-glucose + phosphate [RHEA:16689]
  scyllo-inositol 1-phosphate + H2O = scyllo-inositol + phosphate [RHEA:82131]
